Methylglyoxal Metabolism in Pelomonas puraquae CCUG 52769
Subsystem of EMBL GEMs Pelomonas puraquae CCUG 52769, a genome-scale metabolic model of Pelomonas puraquae CCUG 52769. It holds 5 reactions and 8 genes.
The model file names no subsystems; reactions are grouped by the subsystem or pathway that their identifiers have in BiGG, VMH, KEGG or MetaCyc, so a group may be only a fragment of its pathway.

1. Methylglyoxal synthase (MGSA), EC 4.2.3.3
   Dihydroxyacetone phosphate -> Methylglyoxal + Phosphate  (cytosol)
   Genes: WP_088482778.1 or WP_088483957.1 (can also be spontaneous)

2. Aldose reductase (methylglyoxal) (ALR2), EC 1.1.1.-
   H+ + Methylglyoxal + NADPH -> Acetol + NADP+  (cytosol)
   Genes: WP_088482938.1 or WP_088484686.1

3. L-Lactaldehyde:NADP+ 1-oxidoreductase (LALDO3), EC 1.2.1.49
   H+ + Methylglyoxal + NADPH -> L-Lactaldehyde + NADP+  (cytosol)
   Genes: WP_088484195.1

4. Lactoylglutathione lyase (LGTHL), EC 4.4.1.5
   Reduced glutathione + Methylglyoxal -> (R)-S-Lactoylglutathione  (cytosol)
   Genes: WP_088485553.1

5. Hydroxyacylglutathione hydrolase (GLYOX), EC 3.1.2.6
   H2O + (R)-S-Lactoylglutathione -> Reduced glutathione + H+ + D-Lactate  (cytosol)
   Genes: WP_088483336.1 or WP_088485965.1

Genes: WP_088482938.1, WP_088484686.1, WP_088483336.1, WP_088485965.1, WP_088484195.1, WP_088485553.1, WP_088482778.1, WP_088483957.1